Protein biosynthesis > translation initiation > Pre-Initiation Complex (PIC) module > eIF3 mRNA-to-PIC binding complex > component eIF3f
Glycine max, MapMan bin assignment (PLAZA 5.0)

Identifier: 17.4.1.3.6
Parent bin: Protein biosynthesis > translation initiation > Pre-Initiation Complex (PIC) module > eIF3 mRNA-to-PIC binding complex

Genes assigned to this bin (4):
- LOC100790913 (eukaryotic translation initiation factor 3 subunit F)
- LOC100811797 (eukaryotic translation initiation factor 3 subunit F-like)
- LOC100786716 (eukaryotic translation initiation factor 3 subunit F-like)
- LOC100775223 (eukaryotic translation initiation factor 3 subunit F)
